Methane metabolism in Oleispira sp.
Subsystem of Oleispira_sp__MAG_02__testmultiplegenomes_RAST_fbamodel_SEED_model (TheMEMOLab/SalmonMicrobialGenomeAtlas_SMGA), a genome-scale metabolic model of Oleispira sp.. It holds 6 reactions and 4 genes.
The model file names no subsystems; reactions are grouped by the subsystem or pathway that their identifiers have in BiGG, VMH, KEGG or MetaCyc, so a group may be only a fragment of its pathway.

1. D-Fructose-1,6-bisphosphate 1-phosphohydrolase (rxn00549_c0), EC 3.1.3.11
   H2O + D-fructose-1,6-bisphosphate → Phosphate + D-fructose-6-phosphate  (cytosol_0)
   Genes: Oleispira_sp._MAG_02__testmultiplegenomes.RAST.CDS.2328

2. ATP:D-fructose-6-phosphate 1-phosphotransferase (rxn00545_c0), EC 2.7.1.11
   D-fructose-6-phosphate + ATP → D-fructose-1,6-bisphosphate + H+ + ADP  (cytosol_0)
   Genes: unknown gene

3. D fructose 1 6 bisphosphate D glyceraldehyde 3 phosphate lyase glycerone phosphate forming (rxn00786_c0), EC 4.1.2.13
   D-fructose-1,6-bisphosphate ⇌ Glycerone-phosphate + Glyceraldehyde3-phosphate  (cytosol_0)
   Genes: Oleispira_sp._MAG_02__testmultiplegenomes.RAST.CDS.1598

4. S-(hydroxymethyl)glutathione dehydrogenase (rxn04792_c0), EC 1.-.-.-, 1.1.1.284
   NAD + S-(Hydroxymethyl)glutathione ⇌ NADH + H+ + S-Formylglutathione  (cytosol_0)
   Genes: Oleispira_sp._MAG_02__testmultiplegenomes.RAST.CDS.1709

5. S-Formylglutathione hydrolase (rxn00377_c0), EC 3.1.2.12
   H2O + S-Formylglutathione ⇌ GSH + Formate + H+  (cytosol_0)
   Genes: Oleispira_sp._MAG_02__testmultiplegenomes.RAST.CDS.448

6. S-(hydroxymethyl)glutathione synthase (rxn04791_c0), EC 4.4.1.22
   GSH + Formaldehyde ⇌ S-(Hydroxymethyl)glutathione  (cytosol_0)
   Genes: unknown gene

Genes: Oleispira_sp._MAG_02__testmultiplegenomes.RAST.CDS.2328, Oleispira_sp._MAG_02__testmultiplegenomes.RAST.CDS.1598, Oleispira_sp._MAG_02__testmultiplegenomes.RAST.CDS.1709, Oleispira_sp._MAG_02__testmultiplegenomes.RAST.CDS.448